Ubiquinone biosynthesis in Debaryomyces fabryi

Class: Cofactor biosynthesis. Proteins placed by automatic annotation (unreviewed entries).

Member: 2-methoxy-6-polyprenyl-1,4-benzoquinol methylase (EC 2.1.1.201). Genes: COQ5 (AC631_01953, A0A0V1Q280)
  a 2-methoxy-6-(all-trans-polyprenyl)benzene-1,4-diol + S-adenosyl-L-methionine = a 5-methoxy-2-methyl-3-(all-trans-polyprenyl)benzene-1,4-diol + S-adenosyl-L-homocysteine + H(+) [RHEA:28286]
Member: 3-demethylubiquinol 3-O-methyltransferase (EC 2.1.1.64); polyprenyldihydroxybenzoate methyltransferase (EC 2.1.1.114). Genes: COQ3 (AC631_05149, A0A0V1PSG8)
  a 3-demethylubiquinol + S-adenosyl-L-methionine = a ubiquinol + S-adenosyl-L-homocysteine + H(+) [RHEA:44380]
  a 3-demethylubiquinone + S-adenosyl-L-methionine = a ubiquinone + S-adenosyl-L-homocysteine [RHEA:81215]
  a 3,4-dihydroxy-5-(all-trans-polyprenyl)benzoate + S-adenosyl-L-methionine = a 4-hydroxy-3-methoxy-5-(all-trans-polyprenyl)benzoate + S-adenosyl-L-homocysteine + H(+) [RHEA:44452]
Member: 4-hydroxybenzoate polyprenyltransferase (EC 2.5.1.39). Genes: COQ2 (AC631_03325, A0A0V1PY60)
  an all-trans-polyprenyl diphosphate + 4-hydroxybenzoate = a 4-hydroxy-3-(all-trans-polyprenyl)benzoate + diphosphate [RHEA:44504]
Member: 3-demethoxyubiquinol 3-hydroxylase (EC 1.14.99.60). Genes: COQ7 (AC631_00005, A0A0V1Q6Y2)
  a 5-methoxy-2-methyl-3-(all-trans-polyprenyl)benzene-1,4-diol + AH2 + O2 = a 3-demethylubiquinol + A + H2O [RHEA:50908]
Member: 4-hydroxy-3-methoxy-5-polyprenylbenzoate decarboxylase (EC 4.1.1.130). Genes: COQ4 (AC631_02033, A0A0V1Q173)
  a 4-hydroxy-3-methoxy-5-(all-trans-polyprenyl)benzoate + H(+) = a 2-methoxy-6-(all-trans-polyprenyl)phenol + CO2 [RHEA:81179]
Member: 2-methoxy-6-polyprenylphenol 4-hydroxylase (EC 1.14.15.46); 4-hydroxy-3-polyprenylbenzoate 5-hydroxylase (EC 1.14.15.45). Genes: COQ6 (AC631_00022, A0A0V1Q6R5)
  a 2-methoxy-6-(all-trans-polyprenyl)phenol + 2 reduced [2Fe-2S]-[ferredoxin] + O2 + 2 H(+) = a 2-methoxy-6-(all-trans-polyprenyl)benzene-1,4-diol + 2 oxidized [2Fe-2S]-[ferredoxin] + H2O [RHEA:81183]
  a 4-hydroxy-3-(all-trans-polyprenyl)benzoate + 2 reduced [2Fe-2S]-[ferredoxin] + O2 + 2 H(+) = a 3,4-dihydroxy-5-(all-trans-polyprenyl)benzoate + 2 oxidized [2Fe-2S]-[ferredoxin] + H2O [RHEA:81195]
Other members. Genes: AC631_00873 (A0A0V1Q4Q3)
